L-lysine biosynthesis via DAP pathway in Fluviispira multicolorata

Class: Amino-acid biosynthesis. Proteins placed by automatic annotation (unreviewed entries).

Sub-pathway: (S)-tetrahydrodipicolinate from L-aspartate
Step 1 of 4: aspartate kinase (EC 2.7.2.4). Genes: GCL57_13550 (A0A833JAN5), GCL57_12440 (A0A833JBJ5)
  L-aspartate + ATP = 4-phospho-L-aspartate + ADP [RHEA:23776]
Step 1 of 4: aspartate kinase (EC 2.7.2.4); homoserine dehydrogenase (EC 1.1.1.3). Genes: thrA (GCL57_03020, A0A833JFE5)
  L-aspartate + ATP = 4-phospho-L-aspartate + ADP [RHEA:23776]
  L-homoserine + NAD(+) = L-aspartate 4-semialdehyde + NADH + H(+) [RHEA:15757]
  L-homoserine + NADP(+) = L-aspartate 4-semialdehyde + NADPH + H(+) [RHEA:15761]
Step 3 of 4: 4-hydroxy-tetrahydrodipicolinate synthase (EC 4.3.3.7). Genes: dapA (GCL57_09900, A0A833JBV2)
  L-aspartate 4-semialdehyde + pyruvate = (2S,4S)-4-hydroxy-2,3,4,5-tetrahydrodipicolinate + H2O + H(+) [RHEA:34171]

Sub-pathway: DL-2,6-diaminopimelate from LL-2,6-diaminopimelate
Step 1 of 1: diaminopimelate epimerase (EC 5.1.1.7). Genes: GCL57_01140 (A0A833JFD1)
  (2S,6S)-2,6-diaminopimelate = meso-2,6-diaminopimelate [RHEA:15393]

Sub-pathway: L-lysine from DL-2,6-diaminopimelate
Step 1 of 1: diaminopimelate decarboxylase (EC 4.1.1.20). Genes: lysA (GCL57_03105, A0A833JFF2)
  meso-2,6-diaminopimelate + H(+) = L-lysine + CO2 [RHEA:15101]

Not placed at a step:
Other members. Genes: GCL57_11020 (A0A833N363)
